# Multi-process regulation > calcium-dependent signalling > SnRK2-interacting calcium sensor activities > SRC1-clade calcium sensor

Organism: Avicennia marina
Source: MapMan bin assignment (PLAZA 5.0)

Genes assigned to this bin (3):
- MSTRG.28101
- MSTRG.28102
- MSTRG.28103

Identifier: 27.7.3.3
Parent bin: Multi-process regulation > calcium-dependent signalling > SnRK2-interacting calcium sensor activities
